Organism: Ananas comosus
Source: MapMan bin assignment (PLAZA 5.0)

Genes assigned to this bin (2):
- Aco014765
- Aco018515

MapMan bin: Phytohormone action > abscisic acid > biosynthesis > zeaxanthin epoxidase (ABA1)
Identifier: 11.1.1.1
Parent bin: Phytohormone action > abscisic acid > biosynthesis
